Sinorhizobium fredii CCBAU45436 (sshameer/Sorghum): Phenylalanine Tyrosine Tryptophan Biosynthesis
Organism: Ensifer fredii
24 reactions and 28 genes.

1. 3-deoxy-D-arabino-heptulosonate 7-phosphate synthetase (r_0105), EC 2.5.1.54
   H2O + Phosphoenolpyruvate + D-Erythrose 4-phosphate => H+ + orthophosphate + 2-Dehydro-3-deoxy-D-arabino-heptonate 7-phosphate  (cytosol)
   Genes: COBRAProtein492 [AB395_00006434]

2. 3-dehydroquinate synthase (r_0039), EC 4.2.3.4
   2-Dehydro-3-deoxy-D-arabino-heptonate 7-phosphate => H+ + orthophosphate + 3-Dehydroquinate  (cytosol)
   Genes: COBRAProtein223 [AB395_00002925]

3. 3-dehydroquinate dehydratase (r_0479), EC 4.2.1.10
   3-Dehydroquinate <=> H2O + 3-Dehydroshikimate  (cytosol)
   Genes: COBRAProtein22 [AB395_00001079]

4. shikimate dehydrogenase (r_0125), EC 1.1.1.25
   H+ + NADPH + 3-Dehydroshikimate <=> NADP+ + Shikimate  (cytosol)
   Genes: COBRAProtein321 [AB395_00003707] or COBRAProtein495 [AB395_00006523]

5. shikimate kinase (r_0063), EC 2.7.1.71
   ATP + Shikimate => ADP + Shikimate 5-phosphate  (cytosol)
   Genes: COBRAProtein224 [AB395_00002926]

6. 3-phosphoshikimate 1-carboxyvinyltransferase (r_0415), EC 2.5.1.19
   Phosphoenolpyruvate + Shikimate 5-phosphate <=> H+ + orthophosphate + 5-O-(1-Carboxyvinyl)-3-phosphoshikimate  (cytosol)
   Genes: COBRAProtein354 [AB395_00004050]

7. chorismate synthase (r_0067), EC 4.2.3.5
   5-O-(1-Carboxyvinyl)-3-phosphoshikimate => H+ + orthophosphate + chorismate  (cytosol)
   Genes: COBRAProtein441 [AB395_0000567]

8. chorismate mutase (r_0272), EC 5.4.99.5
   chorismate => Prephenate  (cytosol)
   Genes: COBRAProtein299 [AB395_00003572] or COBRAProtein122 [AB395_0000189]

9. prephenate dehydratase (r_0092), EC 4.2.1.51
   H+ + Prephenate <=> H2O + CO2 + Phenylpyruvate  (cytosol)
   Genes: COBRAProtein350 [AB395_00004016]

10. phenylalanine transaminase (r_0223), EC 2.6.1.9
   L-Phenylalanine + 2-Oxoglutarate <=> L-Glutamate + Phenylpyruvate  (cytosol)
   Genes: COBRAProtein383 [AB395_00004475]

11. tyrosine transaminase (r_0084), EC 2.6.1.1
   L-Tyrosine + 2-Oxoglutarate <=> L-Glutamate + 3-(4-Hydroxyphenyl)pyruvate  (cytosol)
   Genes: COBRAProtein170 [AB395_00002319] or COBRAProtein311 [AB395_00003646] or COBRAProtein222 [AB395_00002910] or COBRAProtein507 [AB395_0000751] or COBRAProtein308 [AB395_00003626] or COBRAProtein360 [AB395_00004120]

12. anthranilate synthase (r_0416), EC 4.1.3.27
   L-Glutamine + chorismate => H+ + L-Glutamate + Pyruvate + Anthranilate  (cytosol)
   Genes: COBRAProtein179 [AB395_00002411]

13. anthranilate phosphoribosyltransferase (r_0146), EC 2.4.2.18
   5-Phosphoribosyl diphosphate + Anthranilate => pyrophosphate + N-(5-Phospho-D-ribosyl)anthranilate  (cytosol)
   Genes: COBRAProtein66 [AB395_00001444]

14. phosphoribosylanthranilate isomerase (r_0214), EC 5.3.1.24
   N-(5-Phospho-D-ribosyl)anthranilate <=> 1-(2-Carboxyphenylamino)-1-deoxy-D-ribulose 5-phosphate  (cytosol)
   Genes: COBRAProtein326 [AB395_00003734]

15. indole-3-glycerol-phosphate synthase (r_0433), EC 4.1.1.48
   H+ + 1-(2-Carboxyphenylamino)-1-deoxy-D-ribulose 5-phosphate => H2O + CO2 + C-(3-Indolyl)-glycerol 3-phosphate  (cytosol)
   Genes: COBRAProtein65 [AB395_00001443]

16. tryptophan synthase (indoleglycerol phosphate) (r_0036), EC 4.2.1.20
   C-(3-Indolyl)-glycerol 3-phosphate <=> Glyceraldehyde 3-phosphate + Indole  (cytosol)
   Genes: COBRAProtein529 [AB395_0000907]

17. tryptophan synthase (indole) (r_0041), EC 4.2.1.20
   L-Serine + Indole => H2O + L-Tryptophan  (cytosol)
   Genes: COBRAProtein529 [AB395_0000907]

18. Tryptophanyl-tRNA synthetase (r_0356), EC 6.1.1.2
   ATP + H+ + L-Tryptophan + tRNA(Trp) => pyrophosphate + AMP + L-Tryptophanyl-tRNA(Trp)  (cytosol)
   Genes: COBRAProtein319 [AB395_000037]

19. tryptophan synthase (indoleglycerol phosphate) (r_0253), EC 4.2.1.20
   L-Serine + C-(3-Indolyl)-glycerol 3-phosphate => H2O + Glyceraldehyde 3-phosphate + L-Tryptophan  (cytosol)
   Genes: COBRAProtein529 [AB395_0000907]

20. catalase (r_0430), EC 1.11.1.6
   2 Hydrogen peroxide => 2 H2O + O2  (cytosol)
   Genes: COBRAProtein21 [AB395_00001070]

21. L-Arogenate hydro-lyase (r_0448), EC 4.2.1.51
   H+ + L-Arogenate => H2O + CO2 + L-Phenylalanine  (cytosol)
   Genes: COBRAProtein350 [AB395_00004016]

22. L-Phenylalanine,tetrahydrobiopterin:oxygen oxidoreductase (4-hydroxylating) (r_0016), EC 1.14.16.1
   O2 + Tetrahydrobiopterin + L-Phenylalanine => H2O + L-Tyrosine + 6,7-Dihydrobiopterin  (cytosol)

23. tyrosyl-tRNA synthetase (r_0419), EC 6.1.1.1
   ATP + H+ + L-Tyrosine + tRNA(Tyr) => pyrophosphate + AMP + L-Tyrosyl-tRNA(Tyr)  (cytosol)
   Genes: COBRAProtein79 [AB395_00001582]

24. Phenylalanyl-tRNA synthetase (r_0410), EC 6.1.1.20
   ATP + H+ + L-Phenylalanine + tRNA(Phe) => pyrophosphate + AMP + L-Phenylalanyl-tRNA(Phe)  (cytosol)
   Genes: COBRAProtein357 [AB395_00004100] or COBRAProtein358 [AB395_00004101]